Organism: Volvox carteri
Source: VcarteriCyc enzyme list, placed on PMN pathways by enzyme name (computationally predicted pathway/genome database)

Steps:
1. a ceramide + H2O => a sphingoid base + a fatty acid (EC 3.5.1.23)
   no enzyme is linked to this step in the database
2. a sphingoid base + ATP => a sphingoid 1-phosphate + ADP + H+ (EC 2.7.1.91)
   enzyme: sphingoid base kinase, encoded by Vocar.0028s0091
3. a sphingoid 1-phosphate => O-phosphoethanolamine + an aldehyde
   no enzyme is linked to this step in the database

Genes (1): Vocar.0028s0091

This is the pathway ceramide degradation

Identifier: PWY-6483
Pathway class: Fatty Acid and Lipid Degradation
Evidence in the reference record: computational

Summary (from the reference record of this pathway):
General Background Sphingolipids are ubiquitous cell components present in eukaryotes and bacteria. A sphingolipid molecule is typically composed of a long-chain base (LCB, also known as sphingoid base), an amide linked fatty acyl chain, and a polar head. Ceramides (without a polar head group), glycosylceramides, and glycosylinositolphosphoceramides (GIPCs) are the predominant plant sphingolipids. Sphingomyelin, with phosphocholine as the polar head group, is the major sphingolipid in animals. Yeast contains predominantly inositolphosphoceramides (reviewed in [PMID 20028469]. Some physiological roles of sphingolipids have been determined. Ceramides have been well known as inducers of programmed cell death in animal cells, and the same role was evidenced in plants (reviewed in [PMID 20028469]). In plants, GIPCs are involved in maintaining Golgi and ER integrity, in symbiosis, and function as GPI anchors for proteins (reviewed in [PMID 20028469]). Glycosylsphingolipids play roles in increasing plasma membrane stability, reducing ion permeability and pathogenesis. They were also implicated in chilling and freezing tolerance, as well as drought tolerance in plants (reviewed in [PMID 20028469]). Free LCBs (sphingoids) and phosphorylated LCBs (LCB-Ps, sphingoid 1-phosphates) were implicated as mediators of cellular responses. Like ceramides, LCBs were shown to promote programmed cell death in mammalian and plant cells. LCB-Ps were shown to be signaling intermediates in various cellular responses such as proliferation, differentiation, and cytoskeleton organization (reviewed in [PMID 20028469]). About This Pathway Ceramides are degraded by ceramidases. Ceramidases hydrolyze the N-acyl linkage between the long chain bases and the fatty acyl moieties. Ceramidases have been well characterized from human, yeast and a number of other organisms. The only characterized plant ceramidase is a rice ceramidase which however did not act with any of the predominant plant ceramides in vitro [PMID 18547394]. Expressing the rice ceramidase in a yeast mutant increased the yeast endogenous phytoceramide level, which indicated a reverse ceramidase activity of the rice enzyme. The in planta role of this plant ceramidase is unclear. Free long chain bases liberated from ceramides are further degraded into corresponding aldehydes and a phosphorylethanolamine via the intermediate long chain base 1-phosphates.
